A KEGG organism pathway
Organism: Keratinibaculum paraultunense (Prokaryotes > Bacteria > other Bacillota > Keratinibaculum)
Derived from the reference map by orthology, which does not show that the pathway is active here.

## Interactions and regulation (reference wiring, genes placed by orthology)
- Key: -> activation, -| inhibition, => induced expression, =| repressed expression, --- binding, -+- dissociation, ..> indirect effect, -/- lost interaction, ... state change.
- Orthophosphate is linked to the complex of pstB + pstA + pstC + JL105_00215 [pstS] (relation type not given)
- Alkanesulfonate is linked to the complex of JL105_01820 [ssuB] + JL105_01815 [ssuC] + JL105_01810 [ssuA] (relation type not given)
- Spermidine/Putrescine is linked to the complex of JL105_03585 [potA] + JL105_03590 [potB] + JL105_03595 [potC] + JL105_03600 [potD] (relation type not given)
- Fe3+ is linked to the complex of JL105_01165 [afuC] + JL105_01170 [afuB] + JL105_01175 [afuA] (relation type not given)
- Bacitracin is linked to the complex of JL105_10775 [bceA] + JL105_10770 [bceB] (relation type not given)
- Maltose/Maltodextrin is linked to JL105_01265 [msmX] (relation type not given)
- Galactose oligosaccharide/Cyclomaltodextrin/Maltodextrin is linked to JL105_01265 [msmX] (relation type not given)
- Melibiose/Raffinose/Isomaltotriose is linked to JL105_01265 [msmX] (relation type not given)
- Mannitol/D-Sorbitol is linked to JL105_01265 [msmX] (relation type not given)
- D-Methionine is linked to the complex of JL105_06635 [metN] + JL105_06640 [metI] + JL105_06645 [metQ] (relation type not given)
- Sucrose/Maltose/alpha,alpha-Trehalose is linked to JL105_01265 [msmX] (relation type not given)
- Oligopeptide is linked to the complex of JL105_00680 [oppF] group (JL105_00680 [oppF], JL105_06805 [oppF], JL105_09030 [oppF], JL105_09055 [oppF]) + JL105_06810 [oppD]/JL105_09035 [oppD]/JL105_09060 [oppD] + JL105_00675 [oppC] group (JL105_00675 [oppC], JL105_09040 [oppC], JL105_09065 [oppC], JL105_06815 [oppC]) + JL105_00670 [oppB] group (JL105_00670 [oppB], JL105_09045 [oppB], JL105_09070 [oppB], JL105_06820 [oppB]) + JL105_00665 [oppA] group (JL105_00665 [oppA], JL105_06825 [oppA], JL105_09025 [oppA], JL105_09050 [oppA], JL105_09075 [oppA]) (relation type not given)
- Cellobiose is linked to JL105_01265 [msmX] (relation type not given)
- alpha-1,5-L-Arabinobiose/alpha-1,5-L-Arabinotriose/alpha-1,5-L-Arabinotetraose is linked to JL105_01265 [msmX] (relation type not given)
- Chitobiose is linked to JL105_01265 [msmX] (relation type not given)
- D-Glucose/D-Mannose is linked to JL105_01265 [msmX] (relation type not given)
- Adenosine/Inosine/Uridine is linked to the complex of JL105_02735 [bmpA] + JL105_02750 [nupC] + JL105_02740 [nupA] + JL105_02745 [nupB] (relation type not given)
- Zinc cation is linked to the complex of JL105_09290 [znuC] + JL105_09285 [znuB] + JL105_09295 [znuA] (relation type not given)
- Cobalt ion is linked to the complex of cbiQ + JL105_07105 [cbiM] + JL105_07090 [cbiO] + JL105_07100 [cbiN] (relation type not given)
- Nickel is linked to the complex of cbiQ + JL105_07105 [cbiM] + JL105_07090 [cbiO] (relation type not given)
- Biotin is linked to JL105_10380 [bioY] (relation type not given)
- Biotin is linked to the complex of JL105_02075 [ecfT]/JL105_09350 [ecfT] + JL105_09360 [ecfA1] + JL105_10380 [bioY] + JL105_09355 [ecfA2] (relation type not given)

## Genes
- JL105_01810: ABC transporter substrate-binding protein [K15553]
- JL105_01815: ABC transporter permease [K15554]
- JL105_01820: ABC transporter ATP-binding protein [K15555; EC 7.6.2.14]
- JL105_01175: ABC transporter substrate-binding protein [K02012]
- JL105_01170: iron ABC transporter permease [K02011]
- JL105_01165: ABC transporter ATP-binding protein [K02010; EC 7.2.2.7]
- JL105_03600: spermidine/putrescine ABC transporter substrate-binding protein [K11069]
- JL105_03595: ABC transporter permease [K11070]
- JL105_03590: ABC transporter permease [K11071]
- JL105_03585: ABC transporter ATP-binding protein [K11072; EC 7.6.2.11]
- JL105_01265: ABC transporter ATP-binding protein [K10112; EC 7.5.2.-]
- JL105_02735: BMP family ABC transporter substrate-binding protein [K07335]
- JL105_02745: ABC transporter permease [K23535]
- JL105_02750: ABC transporter permease [K23536]
- JL105_02740: ABC transporter ATP-binding protein [K23537]
- JL105_00215: extracellular solute-binding protein [K02040]
- pstC (JL105_00210): phosphate ABC transporter permease subunit PstC [K02037]
- pstA (JL105_00200): phosphate ABC transporter permease PstA [K02038]
- pstB (JL105_00195): phosphate ABC transporter ATP-binding protein [K02036; EC 7.3.2.1]
- JL105_06645: MetQ/NlpA family ABC transporter substrate-binding protein [K02073]
- JL105_06640: ABC transporter permease [K02072]
- JL105_06635: methionine ABC transporter ATP-binding protein [K02071]
- JL105_00665: peptide ABC transporter substrate-binding protein [K15580]
- JL105_06825: peptide ABC transporter substrate-binding protein [K15580]
- JL105_09025: peptide ABC transporter substrate-binding protein [K15580]
- JL105_09050: peptide ABC transporter substrate-binding protein [K15580]
- JL105_09075: peptide ABC transporter substrate-binding protein [K15580]
- JL105_00670: ABC transporter permease [K15581]
- JL105_09045: ABC transporter permease [K15581]
- JL105_09070: ABC transporter permease [K15581]
- JL105_06820: ABC transporter permease [K15581]
- JL105_00675: ABC transporter permease [K15582]
- JL105_09040: ABC transporter permease [K15582]
- JL105_09065: ABC transporter permease [K15582]
- JL105_06815: ABC transporter permease [K15582]
- JL105_06810: ABC transporter ATP-binding protein [K15583]
- JL105_09035: ABC transporter ATP-binding protein [K15583]
- JL105_09060: ABC transporter ATP-binding protein [K15583]
- JL105_00680: ATP-binding cassette domain-containing protein [K10823]
- JL105_06805: ATP-binding cassette domain-containing protein [K10823]
- JL105_09030: ABC transporter ATP-binding protein [K10823]
- JL105_09055: ABC transporter ATP-binding protein [K10823]
- JL105_09295: zinc ABC transporter substrate-binding protein [K09815]
- JL105_09285: metal ABC transporter permease [K09816]
- JL105_09290: metal ABC transporter ATP-binding protein [K09817; EC 7.2.2.20]
- JL105_07100: energy-coupling factor ABC transporter substrate-binding protein [K02009]
- JL105_07105: energy-coupling factor ABC transporter permease [K02007]
- cbiQ (JL105_07095): cobalt ECF transporter T component CbiQ [K02008]
- JL105_07090: ATP-binding cassette domain-containing protein [K02006]
- JL105_10380: biotin transporter BioY [K03523]
- JL105_02075: energy-coupling factor transporter transmembrane protein EcfT [K16785]
- JL105_09350: energy-coupling factor transporter transmembrane protein EcfT [K16785]
- JL105_09360: energy-coupling factor transporter ATPase [K16786; EC 7.-.-.-]
- JL105_09355: energy-coupling factor transporter ATPase [K16787; EC 7.-.-.-]
- JL105_10770: ABC transporter permease [K11632]
- JL105_10775: ABC transporter ATP-binding protein [K11631]
- JL105_01540: ABC transporter permease [K09811]
- ftsE (JL105_01535): cell division ATP-binding protein FtsE [K09812]
- JL105_02495: hypothetical protein [K16919]
- JL105_02490: ABC transporter ATP-binding protein [K16921]
- JL105_06180: ABC transporter ATP-binding protein [K18889]
- JL105_06185: ABC transporter ATP-binding protein [K18890]
- JL105_09230: hypothetical protein [K18890]
- JL105_06600: ABC transporter ATP-binding protein [K18887]
- JL105_06455: ATP-binding cassette domain-containing protein [K18887]
- JL105_06595: ABC transporter ATP-binding protein [K18888]
- JL105_06450: ABC transporter ATP-binding protein [K18888]
- abc-f (JL105_02265): ABC-F type ribosomal protection protein [K18231]

The pathway described above: ABC transporters - Keratinibaculum paraultunense
KEGG pathway kpar02010
Class: Environmental Information Processing > Membrane transport

The ATP-binding cassette (ABC) transporters form one of the largest known protein families, and are widespread in bacteria, archaea, and eukaryotes. They couple ATP hydrolysis to active transport of a wide variety of substrates such as ions, sugars, lipids, sterols, peptides, proteins, and drugs. The structure of a prokaryotic ABC transporter usually consists of three components; typically two integral membrane proteins each having six transmembrane segments, two peripheral proteins that bind and hydrolyze ATP, and a periplasmic (or lipoprotein) substrate-binding protein. Many of the genes for the three components form operons as in fact observed in many bacterial and archaeal genomes. On the other hand, in a typical eukaryotic ABC transporter, the membrane spanning protein and the ATP-binding protein are fused, forming a multi-domain protein with the membrane-spanning domain (MSD) and the nucleotide-binding domain (NBD).
